Pbiforme (Penicillium-GEMs): Reactions with no subsystem (part 5 of 12)
Organism: Penicillium biforme
2447 reactions and 1751 genes.

reaction | equation | compartment | EC | gene rule | PMID
R203__RXN: no name ENZRXN-22462 | nitroglycerin + NAD(P)H => 1,2-dinitroglycerol + NAD(P)+ + nitrite | CCO-CYTOSOL | - | PbifFM169S074-1g10634 | -
r1157: ammonium-hydroxide:NADP+ oxidoreductase | 3 NADPH + nitrite => ammonia + 3 NADP+ + 2 H2O | CCO-CYTOSOL | - | PbifFM169S079-1g10900 | -
RXN__15679: cyclo(L-Phe-L-Ser) monooxygenase | cyclo(L-Phe-L-Ser) + 2 NAD(P)H + 2 oxygen + 2 H+ => 3-benzyl-3,6-dihydroxy-6-(hydroxymethyl)-diketopiperazine + 2 NAD(P)+ + 2 H2O | CCO-CYTOSOL | - | PbifFM169S056-1g09371 | -
RXN__16215: maackiain monooxygenase | (-)-maackiain + NAD(P)H + oxygen + H+ => 1alpha-hydroxy-maackiain + NAD(P)+ + H2O | CCO-CYTOSOL | - | PbifFM169S193-1g14079 | -
RXN66__310: 4,4-dimethylzymosterol 4-hydroxylase | 4,4-dimethylzymosterol + NAD(P)H + oxygen + H+ => 4alpha-hydroxymethyl-4beta-methyl-5alpha-cholesta-8,24-dien-3beta-ol + NAD(P)+ + H2O | CCO-CYTOSOL | - | PbifFM169S298-2g14846 | -
RXN__13162: no name ENZRXN-22680 | 2 (2E,6E)-farnesyl diphosphate + NAD(P)H + H+ => NAD(P)+ + 2 diphosphate + squalene | CCO-CYTOSOL | - | PbifFM169S047-1g08663 | -
RXN__4961: no name ENZRXN-15723 | squalene + H2O => hopan-22-ol | CCO-CYTOSOL | - | PbifFM169S018-1g04787 or PbifFM169S034-2g07270 | -
SQUALENE__MONOOXYGENASE__RXN: no name ENZRXN-14320 | oxygen + a reduced [NADPH-hemoprotein reductase] + squalene => (3S)-2,3-epoxy-2,3-dihydrosqualene + an oxidized [NADPH-hemoprotein reductase] + H2O | CCO-CYTOSOL | - | PbifFM169S018-3g04960 | -
LANOSTEROL__SYNTHASE__RXN: no name ENZRXN3O-1213 | (3S)-2,3-epoxy-2,3-dihydrosqualene <=> lanosterol | CCO-CYTOSOL | - | PbifFM169S116-2g12456 or PbifFM169S139-1g13112 | -
RXN3O__130: no name ENZRXN-15572 | lanosterol + 3 NADPH + 3 oxygen + 2 H+ => 4,4-dimethyl-cholesta-8,12,24-trienol + formate + 3 NADP+ + 4 H2O | CCO-CYTOSOL | - | PbifFM169S036-1g07517 or PbifFM169S096-1g11752 | -
RXN66__306: 14-demethyllanosterol Delta14 reductase | 4,4-dimethyl-cholesta-8,12,24-trienol + NADPH + H+ => 4,4-dimethylzymosterol + NADP+ | CCO-CYTOSOL | - | PbifFM169S022-1g05501 | -
RXN__13712: 4,4-dimethylzymosterol 4-monooxygenase | 4,4-dimethylzymosterol + 3 NAD(P)H + 3 oxygen + 2 H+ => 4alpha-carboxy-4beta-methyl-5alpha-cholesta-8,24-dien-3beta-ol + 3 NAD(P)+ + 4 H2O | CCO-CYTOSOL | - | PbifFM169S004-2g01416 or PbifFM169S298-2g14846 | -
RXN__15132: lanosterol O-acyltransferase | lanosterol + oleoyl-CoA => CoA + lanosteryl oleate | CCO-CYTOSOL | - | PbifFM169S038-1g07757 or PbifFM169S060-1g09706 | -
RXN__15133: lanosterol esterase | lanosteryl oleate + H2O => lanosterol + oleate + H+ | CCO-CYTOSOL | - | PbifFM169S016-3g04489 | -
5.4.99.17__RXN: no name ENZRXN-20623 | squalene => hop-22(29)-ene | CCO-CYTOSOL | - | PbifFM169S018-1g04787 or PbifFM169S034-2g07270 | -
r1127: squalene,hydrogen-donor:oxygen oxidoreductase (2,3-epoxidizing) | NADP+ + oxygen + squalene => (3S)-2,3-epoxy-2,3-dihydrosqualene + NADPH + H2O | CCO-CYTOSOL | - | PbifFM169S018-3g04960 | -
HYDROXYPYRUVATE__REDUCTASE__RXN: no name ENZRXN-3901 | NAD(P)H + hydroxypyruvate + H+ => D-glycerate + NAD(P)+ | CCO-CYTOSOL | - | PbifFM169S007-3g02350 | -
TARTRATE__DECARBOXYLASE__RXN: no name TARTRATE-DECARBOXYLASE-RXN | H+ + L-tartrate <=> CO2 + D-glycerate | CCO-CYTOSOL | - | PbifFM169S011-1g03353 or PbifFM169S063-1g09899 | -
RXN0__300: hydroxypyruvate reductase (NADP+) | D-glycerate + NADP+ <=> NADPH + hydroxypyruvate + H+ | CCO-CYTOSOL | - | PbifFM169S006-4g02120 | -
1.14.13.63__RXN: no name _1.14.13.63-RXN | 3-hydroxyphenylacetate + NAD(P)H + oxygen + H+ => homogentisate + NAD(P)+ + H2O | CCO-CYTOSOL | - | PbifFM169S027-1g06296 | -
HOMOGENTISATE__12__DIOXYGENASE__RXN: no name ENZRXN-12569 | homogentisate + oxygen => 4-maleyl-acetoacetate + H+ | CCO-CYTOSOL | - | PbifFM169S037-1g07537 | -
MALEYLACETOACETATE__ISOMERASE__RXN: no name ENZRXN-12574 | 4-maleyl-acetoacetate => 4-fumaryl-acetoacetate | CCO-CYTOSOL | - | PbifFM169S037-1g07535 | -
FUMARYLACETOACETASE__RXN: no name ENZRXN-12576 | 4-fumaryl-acetoacetate + H2O => acetoacetate + fumarate + H+ | CCO-CYTOSOL | - | PbifFM169S037-1g07536 | -
ACETOACETATE____COA__LIGASE__RXN: no name ACETOACETATE--COA-LIGASE-RXN | acetoacetate + ATP + CoA => acetoacetyl-CoA + AMP + diphosphate | CCO-CYTOSOL | - | PbifFM169S078-1g10851 or PbifFM169S017-3g04702 or PbifFM169S078-1g10852 | -
RXN__16925: no name ENZRXN-24091 | 2 9-hydroxyrubrofusarin + NAD(P)H + oxygen + H+ => dimeric 9-hydroxyrubrofusarin + NAD(P)+ + 2 H2O | CCO-CYTOSOL | - | PbifFM169S019-2g05041 or PbifFM169S065-1g10068 | -
RXN__16583: no name ENZRXN-23804 | fumiquinazoline F + NAD(P)H + oxygen + 2 H+ => fumiquinazoline F-indoline-3'-ol + NAD(P)+ + H2O | CCO-CYTOSOL | - | PbifFM169S052-3g09065 or PbifFM169S077-1g10806 | -
PHOSPHORIBULOKINASE__RXN: no name ENZRXN-13719 | ATP + D-ribulose 5-phosphate => ADP + D-ribulose-1,5-bisphosphate + H+ | CCO-CYTOSOL | - | - | -
RXN__961: D-ribulose-1,5-bisphosphate cleaving dioxygenase | D-ribulose-1,5-bisphosphate + oxygen => 2-phosphoglycolate + 3-phospho-D-glycerate + 2 H+ | CCO-CYTOSOL | - | - | -
PGLYCDEHYDROG__RXN: no name ENZRXN66-448 | 3-phospho-D-glycerate + NAD+ => 3-phospho-hydroxypyruvate + NADH + H+ | CCO-CYTOSOL | - | PbifFM169S009-1g02927 or PbifFM169S043-3g08280 | -
PHOSGLYPHOS__RXN: no name PHOSGLYCPHOS-ENZRXN | ATP + 3-phospho-D-glycerate <=> ADP + 1,3-bisphospho-D-glycerate | CCO-CYTOSOL | - | PbifFM169S001-1g00069 | -
1.2.1.13__RXN: no name ENZRXN-19349 | 1,3-bisphospho-D-glycerate + NADPH + H+ => D-glyceraldehyde 3-phosphate + NADP+ + phosphate | CCO-CYTOSOL | - | PbifFM169S026-1g06100 | -
RXN__11322: glutamine amidotransferase subunit PdxT | keto-D-ribose 5-phosphate + D-glyceraldehyde 3-phosphate + L-glutamine => L-glutamate + H+ + pyridoxal 5'-phosphate + phosphate + 3 H2O | CCO-CYTOSOL | - | PbifFM169S025-1g06024 and PbifFM169S018-2g04918 | -
GLUTAMATE__N__ACETYLTRANSFERASE__RXN: no name ENZRXN-1202 | L-glutamate + N-acetyl-L-ornithine => N-acetyl-L-glutamate + L-ornithine | CCO-CYTOSOL | - | PbifFM169S018-2g04915 | -
ORNCARBAMTRANSFER__RXN_1: no name ENZRXN-841 | carbamoyl phosphate + L-ornithine <=> L-citrulline + H+ + phosphate | CCO-CYTOSOL | - | PbifFM169S024-1g05841 | -
ARGSUCCINSYN__RXN: no name ENZRXN3O-1591 | ATP + L-aspartate + L-citrulline => AMP + L-arginino-succinate + diphosphate + H+ | CCO-CYTOSOL | - | PbifFM169S043-3g08263 | -
ARGSUCCINLYA__RXN: no name ARGSUCCINLYA-ENZRXN | L-arginino-succinate => L-arginine + fumarate | CCO-CYTOSOL | - | PbifFM169S045-2g08474 | -
RXN__13396: no name RXN-13396 | 2-oxoglutarate + L-arginine + oxygen => CO2 + guanidinium + (S)-1-pyrroline-5-carboxylate + H+ + succinate + H2O | CCO-CYTOSOL | - | PbifFM169S137-1g13068 | -
r0579: L-proline:NADP+ 5-oxidoreductase | (S)-1-pyrroline-5-carboxylate + NADPH => NADP+ + L-proline | CCO-CYTOSOL | - | PbifFM169S063-1g09927 | -
SPONTPRO__RXN: no name SPONTPRO-RXN | (S)-1-pyrroline-5-carboxylate + H+ + H2O <=> L-glutamate-5-semialdehyde | CCO-CYTOSOL | - | unknown gene | -
RXN__14116: no name PYRROLINECARBDEHYDROG-ENZRXN | L-glutamate-5-semialdehyde + NAD+ + H2O => L-glutamate + NADH + 2 H+ | CCO-CYTOSOL | - | PbifFM169S169-1g13703 | -
GLUTDECARBOX__RXN: no name ENZRXN-11867 | L-glutamate + H+ => 4-aminobutanoate + CO2 | CCO-CYTOSOL | - | PbifFM169S017-3g04701 or PbifFM169S139-1g13125 | -
GABATRANSAM__RXN: no name ENZRXN0-5343 | 2-oxoglutarate + 4-aminobutanoate => L-glutamate + succinate semialdehyde | CCO-CYTOSOL | - | PbifFM169S016-4g04552 or PbifFM169S019-2g05011 | -
3__SULFINOALANINE__AMINOTRANSFERASE__RXN: no name ENZRXN-9021 | 2-oxoglutarate + 3-sulfinoalanine <=> 3-sulfinopyruvate + L-glutamate | CCO-CYTOSOL | - | PbifFM169S008-2g02567 | -
BRANCHED__CHAINAMINOTRANSFERILEU__RXN: no name ENZRXN-12276 | 2-oxoglutarate + L-isoleucine <=> (S)-3-methyl-2-oxopentanoate + L-glutamate | CCO-CYTOSOL | - | PbifFM169S015-1g04299 or PbifFM169S009-1g02996 | -
2.6.1.7__RXN: no name ENZRXN66-5319 | 2-oxoglutarate + L-kynurenine <=> 4-(2-aminophenyl)-2,4-dioxobutanoate + L-glutamate | CCO-CYTOSOL | - | PbifFM169S006-4g02072 | -
GLUTAMINESYN__RXN: type I glutamate--ammonia ligase | ammonium + ATP + L-glutamate => ADP + L-glutamine + H+ + phosphate | CCO-CYTOSOL | - | PbifFM169S013-1g03968 | -
PRPPAMIDOTRANS__RXN: no name PRPPAMIDOTRANS-ENZRXN | L-glutamine + 5-phospho-alpha-D-ribose 1-diphosphate + H2O => 5-phospho-beta-D-ribosylamine + L-glutamate + diphosphate | CCO-CYTOSOL | - | PbifFM169S010-5g03330 | -
RXN__12905: no name ENZRXN-19875 | ATP + ethylamine + L-glutamate => ADP + gamma-glutamyl-ethylamide + H+ + phosphate | CCO-CYTOSOL | - | PbifFM169S084-1g11208 | -
GLUTAMATE____METHYLAMINE__LIGASE__RXN: no name ENZRXN-19872 | ATP + L-glutamate + methylamine => ADP + N5-methyl-L-glutamine + H+ + phosphate | CCO-CYTOSOL | - | PbifFM169S084-1g11208 | -
RXN3O__127: no name ENZRXN3O-368 | (S)-2-amino-6-oxohexanoate + L-glutamate + NADPH + H+ => NADP+ + L-saccharopine + H2O | CCO-CYTOSOL | - | PbifFM169S118-1g12529 | -
RXN__10744: no name ENZRXN-18494 | oxygen + L-saccharopine + H2O => (S)-2-amino-6-oxohexanoate + L-glutamate + hydrogen peroxide | CCO-CYTOSOL | - | PbifFM169S003-3g01193 or PbifFM169S008-3g02718 or PbifFM169S015-1g04377 or PbifFM169S035-1g07356 or PbifFM169S037-1g07624 or PbifFM169S064-2g09980 or PbifFM169S078-2g10870 | -
r0692: L-2-aminoadipate-6-semialdehyde:NADP+ 6-oxidoreductase | (S)-2-amino-6-oxohexanoate + NADP+ + H2O => L-2-aminoadipate + NADPH | CCO-CYTOSOL | - | PbifFM169S050-1g08886 | -
2.3.1.164__RXN: no name ENZRXN-24228 | phenylacetyl-CoA + isopenicillin N + H2O <=> CoA + L-2-aminoadipate + penicillin G + H+ | CCO-CYTOSOL | - | PbifFM169S001-3g00358 | -
PSERTRANSAMPYR__RXN: no name ENZRXN66-18859 | (3R)-3-hydroxy-2-oxo-4 phosphonooxybutanoate + L-glutamate => 2-oxoglutarate + 4-phospho-hydroxy-L-threonine | CCO-CYTOSOL | - | PbifFM169S066-1g10126 | -
RXN__8642: NADP-specific isocitrate dehydrogenase | oxalosuccinate + H+ <=> 2-oxoglutarate + CO2 | CCO-CYTOSOL | - | PbifFM169S033-1g07104 | -
GLUTAMATE__SYNTHASE__NADH__RXN: no name ENZRXN-13991 | 2-oxoglutarate + L-glutamine + NADH + H+ => 2 L-glutamate + NAD+ | CCO-CYTOSOL | - | PbifFM169S006-3g01896 | -
GLUTAMATE__1__KINASE__RXN: no name GLUTAMATE-1-KINASE-RXN | ATP + L-glutamate <=> ADP + alpha-L-glutamyl phosphate | CCO-CYTOSOL | - | PbifFM169S060-1g09695 | -
r0574: gamma-glutamyl phosphate reductase | alpha-L-glutamyl phosphate + NADPH => L-glutamate-5-semialdehyde + NADP+ + phosphate | CCO-CYTOSOL | - | PbifFM169S060-1g09716 | -
ORNITHINE____OXO__ACID__AMINOTRANSFERASE__RXN: no name ENZRXN-1381 | a 2-oxo carboxylate + L-ornithine <=> a standard alpha amino acid + L-glutamate-5-semialdehyde | CCO-CYTOSOL | - | PbifFM169S003-1g00898 | -
RXN__8940: no name ENZRXN-14452 | ATP + L-glutamate + isopropylamine => ADP + gamma-glutamyl-isopropylamide + H+ + phosphate | CCO-CYTOSOL | - | PbifFM169S010-5g03301 or PbifFM169S051-1g08998 | -
GLUTKIN__RXN: no name ENZRXN-7941 | ATP + L-glutamate => ADP + gamma-L-glutamyl 5-phosphate | CCO-CYTOSOL | - | PbifFM169S060-1g09695 | -
GLUTSEMIALDEHYDROG__RXN: no name GLUTSEMIALDEHYDROG-ENZRXN | gamma-L-glutamyl 5-phosphate + NADPH + H+ => L-glutamate-5-semialdehyde + NADP+ + phosphate | CCO-CYTOSOL | - | PbifFM169S060-1g09716 | -
BRANCHED__CHAINAMINOTRANSFERLEU__RXN: no name LEUAMINOTRANS-ENZRXN | 2-oxoglutarate + L-leucine <=> 4-methyl-2-oxopentanoate + L-glutamate | CCO-CYTOSOL | - | PbifFM169S015-1g04299 or PbifFM169S011-2g03453 | -
2KETO__4METHYL__PENTANOATE__DEHYDROG__RXN: 4-methyl-2-oxopentanoate dehydrogenase (acylating) | 4-methyl-2-oxopentanoate + CoA + NAD+ => CO2 + isovaleryl-CoA + NADH | CCO-CYTOSOL | - | PbifFM169S169-1g13693 and PbifFM169S061-1g09751 and PbifFM169S084-1g11183 and PbifFM169S043-3g08262 | -
RXN__14264: no name RXN-14264 | FAD + isovaleryl-CoA + H+ <=> 3-methylcrotonyl-CoA + FADH2 | CCO-CYTOSOL | - | PbifFM169S039-1g07769 | -
METHYLCROTONYL__COA__CARBOXYLASE__RXN: no name ENZRXN-10221 | 3-methylcrotonyl-CoA + ATP + hydrogencarbonate => ADP + H+ + phosphate + 3-methylglutaconyl-CoA | CCO-CYTOSOL | - | (PbifFM169S303-1g14867 or PbifFM169S036-1g07410) and PbifFM169S039-1g07770 | -
RXN0__2301: no name ENZRXN-12263 | an oxidized electron-transfer flavoprotein + isovaleryl-CoA + H+ => 3-methylcrotonyl-CoA + a reduced electron-transfer flavoprotein | CCO-CYTOSOL | - | PbifFM169S039-1g07769 | -
RXN__17525: no name ENZRXN-24658 | (R)-2-hydroxy-4-methylpentanoate + NADP+ <=> 4-methyl-2-oxopentanoate + NADPH + H+ | CCO-CYTOSOL | - | PbifFM169S005-1g01577 | -
r0553: L-glutamate:NADP+ oxidoreductase (deaminating) | 2-oxoglutarate + ammonia + NADPH => L-glutamate + NADP+ + H2O | CCO-CYTOSOL | - | PbifFM169S052-3g09078 or PbifFM169S052-3g09079 | -
TRIMETHYLLYSINE__DIOXYGENASE__RXN: no name ENZRXN66-2691 | 2-oxoglutarate + N6,N6,N6-trimethyl-L-lysine + oxygen => 3-hydroxy-N6,N6,N6-trimethyl-L-lysine + CO2 + succinate | CCO-CYTOSOL | - | PbifFM169S038-1g07691 | -
2OXOGLUTARATEDEH__RXN: 2-oxoglutarate dehydrogenase complex | 2-oxoglutarate + CoA + NAD+ => CO2 + NADH + succinyl-CoA | CCO-CYTOSOL | - | (PbifFM169S014-1g04145 or PbifFM169S132-2g12931) and PbifFM169S084-1g11183 and (PbifFM169S014-1g04144 or PbifFM169S151-1g13372) | -
GLUTAMATESYN__RXN: no name GLUTAMATESYN-ENZRXN | 2-oxoglutarate + L-glutamine + NADPH + H+ => 2 L-glutamate + NADP+ | CCO-CYTOSOL | - | PbifFM169S006-3g01896 | -
RXN__9863: 2,4-dichlorophenoxyacetate alpha-ketoglutarate dioxygenase | 2-oxoglutarate + 2,4-dichlorophenoxyacetate + oxygen => 2,4-dichlorophenol + CO2 + glyoxylate + succinate | CCO-CYTOSOL | - | PbifFM169S001-2g00196 or PbifFM169S066-1g10096 | -
RXN__14401: no name ENZRXN-21628 | 2-oxoglutarate + kanamycin B + oxygen => ammonium + CO2 + 2'-dehydrokanamycin A + succinate | CCO-CYTOSOL | - | PbifFM169S035-1g07348 | -
RXN__15311: no name ENZRXN-22531 | 2-oxoglutarate + (2-aminoethyl)phosphonate + oxygen => CO2 + (2-amino-1-hydroxyethyl)phosphonate + succinate | CCO-CYTOSOL | - | PbifFM169S006-4g02057 or PbifFM169S163-1g13599 | -
RXN__15310: no name ENZRXN-22532 | (2-amino-1-hydroxyethyl)phosphonate + oxygen => glycine + 2 H+ + phosphate | CCO-CYTOSOL | - | PbifFM169S006-3g02056 | -
RXN__13186: no name RXN-13186 | 2 2-oxoglutarate + a [protein] N6,N6-dimethyl-L-lysine + 2 oxygen + H+ => 2 CO2 + 2 formaldehyde + a [protein]-L-lysine + 2 succinate | CCO-CYTOSOL | - | PbifFM169S031-1g06867 | -
RXN__16489: no name ENZRXN-23731 | 2-oxoglutarate + 5-hydroxy-leucine + oxygen => CO2 + 5,5-dihydroxy-leucine + succinate | CCO-CYTOSOL | - | PbifFM169S056-1g09385 or PbifFM169S061-1g09720 | -
HOMOCITRATE__SYNTHASE__RXN: no name ENZRXN-582 | 2-oxoglutarate + acetyl-CoA + H2O => CoA + (2R)-homocitrate + H+ | CCO-CYTOSOL | - | PbifFM169S006-4g02078 | -
RXN3O__1983: no name ENZRXN3O-321 | (2R)-homocitrate => cis-homoaconitate + H2O | CCO-CYTOSOL | - | PbifFM169S010-5g03328 | -
HOMOACONITATE__HYDRATASE__RXN: no name ENZRXN-15959 | cis-homoaconitate + H2O => (1R,2S)-homoisocitrate | CCO-CYTOSOL | - | PbifFM169S001-1g00124 | -
RXN__7970: no name ENZRXN-7009 | (1R,2S)-homoisocitrate + NAD+ => 2-oxoadipate + CO2 + NADH | CCO-CYTOSOL | - | PbifFM169S003-3g01129 | -
RXN__16497: no name ENZRXN-23728 | 2-oxoglutarate + L-homotyrosine + oxygen => CO2 + 3-hydroxy-L-homotyrosine + succinate | CCO-CYTOSOL | - | PbifFM169S001-3g00470 or PbifFM169S209-1g14268 | -
ISOCITDEH__RXN: no name ENZRXN66-685 | NADP+ + D-threo-isocitrate <=> 2-oxoglutarate + CO2 + NADPH | CCO-CYTOSOL | - | PbifFM169S033-1g07104 | -
RXN0__299: no name ENZRXN-203 | 2-oxoglutarate + oxygen + taurine => CO2 + 2-aminoacetaldehyde + H+ + sulfite + succinate | CCO-CYTOSOL | - | PbifFM169S001-1g00110 or PbifFM169S002-1g00794 or PbifFM169S028-1g06393 or PbifFM169S057-1g09487 or PbifFM169S072-1g10541 or PbifFM169S100-1g11925 or PbifFM169S140-1g13138 | -
SULFITE__REDUCT__RXN: no name ENZRXN-685 | 3 NADPH + 5 H+ + sulfite => hydrogen sulfide + 3 NADP+ + 3 H2O | CCO-CYTOSOL | - | PbifFM169S007-3g02385 | -
SULFITE__OXIDASE__RXN: no name ENZRXN-13114 | oxygen + sulfite + H2O => hydrogen peroxide + sulfate | CCO-CYTOSOL | - | PbifFM169S160-1g13552 | -
RXN__15761: no name ENZRXN0-7869 | dodecyl sulfate + H2O <=> 1-dodecanol + H+ + sulfate | CCO-CYTOSOL | - | PbifFM169S068-1g10251 | -
SULFATE__ADENYLYLTRANS__RXN: no name ENZRXN-13108 | ATP + H+ + sulfate <=> adenosine 5'-phosphosulfate + diphosphate | CCO-CYTOSOL | - | PbifFM169S020-1g05235 | -
SULFATE__ADENYLYLTRANSFERASE__ADP__RXN: no name ENZRXN-13110 | adenosine 5'-phosphosulfate + phosphate => ADP + H+ + sulfate | CCO-CYTOSOL | - | PbifFM169S137-1g13054 | -
ADENYLYLSULFKIN__RXN: no name ENZRXN-12665 | adenosine 5'-phosphosulfate + ATP => ADP + 3'-phosphoadenylyl-sulfate + H+ | CCO-CYTOSOL | - | PbifFM169S001-2g00250 | -
2OXOGLUTDECARB__RXN: Oxoglutarate decarboxylase | 2-oxoglutarate + a [2-oxoglutarate dehydrogenase E2 protein] N6-lipoyl-L-lysine + H+ => CO2 + a [2-oxoglutarate dehydrogenase E2 protein] N6-S-succinyldihydrolipoyl-L-lysine | CCO-CYTOSOL | - | PbifFM169S151-1g13372 | -
RXN0__1147: no name ENZRXN0-1320 | CoA + a [2-oxoglutarate dehydrogenase E2 protein] N6-S-succinyldihydrolipoyl-L-lysine => a [2-oxoglutarate dehydrogenase E2 protein] N6-dihydrolipoyl-L-lysine + succinyl-CoA | CCO-CYTOSOL | - | PbifFM169S014-1g04145 or PbifFM169S132-2g12931 | -
RXN__15593: no name ENZRXN-22895 | 2-oxoglutarate + fusicocca-2,10(14)-diene-8beta,16-diol + oxygen => CO2 + fusicocca-1,10(14)-diene-3,8beta,16-triol + succinate | CCO-CYTOSOL | - | PbifFM169S047-1g08669 or PbifFM169S165-1g13632 or PbifFM169S165-1g13633 | -
RXN__16093: no name ENZRXN-23370 | 2-oxoglutarate + andilesin C + oxygen => CO2 + anditomin + succinate + H2O | CCO-CYTOSOL | - | PbifFM169S039-1g07787 | -
RXN__16762: no name ENZRXN-23930 | 2-oxoglutarate + trans-caffeoyl-CoA + oxygen => CO2 + 2,4,6-trihydroxycinnamoyl-CoA + succinate | CCO-CYTOSOL | - | PbifFM169S001-3g00445 | -
CYSTEINE__AMINOTRANSFERASE__RXN: no name ENZRXN-13116 | 2-oxoglutarate + L-cysteine => 3-mercaptopyruvate + L-glutamate | CCO-CYTOSOL | - | PbifFM169S150-1g13348 | -
MERCAPYSTRANS__RXN: no name ENZRXN66-2543 | 3-mercaptopyruvate + hydrogen cyanide => thiocyanate + H+ + pyruvate | CCO-CYTOSOL | - | PbifFM169S047-1g08648 | -
RXN__6161: no name ENZRXN-9361 | H+ + pyruvate => acetaldehyde + CO2 | CCO-CYTOSOL | - | PbifFM169S001-3g00377 | -
DIHYDRODIPICSYN__RXN: dihydrodipicolinic acid synthase | L-aspartate-semialdehyde + pyruvate => (2S,4S)-4-hydroxy-2,3,4,5-tetrahydrodipicolinate + H+ + H2O | CCO-CYTOSOL | - | PbifFM169S024-1g05945 | -
4.1.2.20__RXN: no name _4.1.2.20-RXN | (2S,3S)-2,3-dihydroxy-5-oxohexanedioate <=> pyruvate + tartronate semialdehyde | CCO-CYTOSOL | - | PbifFM169S038-1g07722 | -
RXN__14860: no name ENZRXN-22071 | S-methyl-L-methionine + NADPH + H+ + pyruvate <=> sulfonopine + NADP+ + H2O | CCO-CYTOSOL | - | PbifFM169S029-2g06633 | -
RXN0__5289: no name ENZRXN0-6425 | NADH + H+ + tartronate semialdehyde => D-glycerate + NAD+ | CCO-CYTOSOL | - | PbifFM169S008-2g02565 or PbifFM169S032-1g06978 | -
RXN__12538: no name ENZRXN-19420 | 2-oxoglutarate + oxygen + 2 H+ => 3 CO2 + ethene + H2O | CCO-CYTOSOL | - | PbifFM169S137-1g13068 | -
GLUTDEHYD__RXN: no name ENZRXN-14335 | 2-oxoglutarate + ammonium + NADPH + H+ => L-glutamate + NADP+ + H2O | CCO-CYTOSOL | - | PbifFM169S052-3g09078 | -
RXN__14822: no name RXN-14822 | 2-oxoglutarate + (R)-mecoprop + oxygen => CO2 + 2-methyl-4-chlorophenol + pyruvate + succinate | CCO-CYTOSOL | - | PbifFM169S009-1g02836 | -
RXN__16488: L-leucine 5-hydroxylase | 2-oxoglutarate + L-leucine + oxygen => CO2 + 5-hydroxy-leucine + succinate | CCO-CYTOSOL | - | PbifFM169S056-1g09385 or PbifFM169S061-1g09720 | -
RXN__16902: GdnI | 2-oxoglutarate + 6-dehydroguadinomine B + oxygen => CO2 + guadinomine B + succinate | CCO-CYTOSOL | - | PbifFM169S002-1g00664 or PbifFM169S033-1g07072 | -
1.5.1.7__RXN: no name ENZRXN3O-1235 | NAD+ + L-saccharopine + H2O => 2-oxoglutarate + L-lysine + NADH + H+ | CCO-CYTOSOL | - | PbifFM169S008-2g02579 | -
GLUTAMINE____TRNA__LIGASE__RXN: no name ENZRXN-15097 | ATP + L-glutamine + a tRNAgln => AMP + an L-glutaminyl-[tRNAgln] + diphosphate | CCO-CYTOSOL | - | PbifFM169S038-1g07693 | -
CARBPSYN__RXN: no name ENZRXN66-581 | 2 ATP + L-glutamine + hydrogencarbonate + H2O => 2 ADP + carbamoyl phosphate + L-glutamate + 2 H+ + phosphate | CCO-CYTOSOL | - | PbifFM169S004-1g01258 | -
ASPCARBTRANS__RXN: no name ENZRXN66-580 | carbamoyl phosphate + L-aspartate => N-carbamoyl-L-aspartate + H+ + phosphate | CCO-CYTOSOL | - | PbifFM169S004-1g01258 | -
DIHYDROOROT__RXN: no name ENZRXN66-204 | N-carbamoyl-L-aspartate + H+ => (S)-dihydroorotate + H2O | CCO-CYTOSOL | - | PbifFM169S004-1g01258 | -
OROTATE__REDUCTASE__NADH__RXN: no name ENZRXN8J2-1849 | (S)-dihydroorotate + NAD+ => NADH + orotate + H+ | CCO-CYTOSOL | - | PbifFM169S011-2g03359 | -
OROPRIBTRANS__RXN: no name ENZRXN3O-1475 | orotate + 5-phospho-alpha-D-ribose 1-diphosphate => orotidine 5'-phosphate + diphosphate | CCO-CYTOSOL | - | PbifFM169S125-1g12752 | -
OROTPDECARB__RXN: no name ENZRXN3O-1101 | orotidine 5'-phosphate + H+ => CO2 + UMP | CCO-CYTOSOL | - | PbifFM169S025-1g05973 | -
RXN__14025_1: no name ENZRXN0-7726 | UMP + H2O => phosphate + uridine | CCO-CYTOSOL | - | PbifFM169S017-3g04765 or PbifFM169S017-3g04766 | -
URIDINEKIN__RXN: no name ENZRXN66-488 | ATP + uridine => ADP + H+ + UMP | CCO-CYTOSOL | - | PbifFM169S058-2g09516 | -
RXN__12002: no name ENZRXN-18493 | ATP + UMP => ADP + UDP | CCO-CYTOSOL | - | PbifFM169S007-1g02199 | -
URKI__RXN: GTP:uridine 5'-phosphotransferase | GTP + uridine <=> GDP + H+ + UMP | CCO-CYTOSOL | - | PbifFM169S058-2g09516 | -
r1457: RNA formation (mmol/g) | 0.79 AMP + 7.44 ATP + 0.61 CMP + 0.89 GMP + 0.81 UMP => part of biomass | CCO-CYTOSOL | - | - | -
r0423: uridine ribohydrolase | uridine + H2O => D-ribose + uracil | CCO-CYTOSOL | - | PbifFM169S022-1g05528 | -
r0037: ATP:D-ribose 5-phosphotransferase | ATP + D-ribose => ADP + D-ribose 5-phosphate | CCO-CYTOSOL | - | PbifFM169S026-3g06201 | -
1TRANSKETO__RXN: no name ENZRXN-168 | D-sedoheptulose 7-phosphate + D-glyceraldehyde 3-phosphate <=> D-ribose 5-phosphate + D-xylulose 5-phosphate | CCO-CYTOSOL | - | PbifFM169S023-1g05728 | -
RIB5PISOM__RXN: no name ENZRXN-185 | D-ribose 5-phosphate <=> D-ribulose 5-phosphate | CCO-CYTOSOL | - | PbifFM169S072-1g10557 | -
RIBULP3EPIM__RXN: no name RIBULP3EPIM-ENZRXN | D-ribulose 5-phosphate <=> D-xylulose 5-phosphate | CCO-CYTOSOL | - | PbifFM169S028-1g06406 | -
PHOSPHOKETOLASE__RXN: no name ENZRXN-13924 | phosphate + D-xylulose 5-phosphate => acetyl phosphate + D-glyceraldehyde 3-phosphate + H2O | CCO-CYTOSOL | - | PbifFM169S009-1g02987 | -
TRYPSYN__RXN: no name ENZRXN-2664 | (1S,2R)-1-C-(indol-3-yl)glycerol 3-phosphate + L-serine <=> D-glyceraldehyde 3-phosphate + L-tryptophan + H2O | CCO-CYTOSOL | - | PbifFM169S208-1g14262 | -
F16ALDOLASE__RXN: no name ENZRXN-13905 | fructose 1,6-bisphosphate <=> glycerone phosphate + D-glyceraldehyde 3-phosphate | CCO-CYTOSOL | - | PbifFM169S008-2g02581 | -
SEDOBISALDOL__RXN: no name ENZRXN-13736 | glycerone phosphate + D-erythrose 4-phosphate <=> D-sedoheptulose-1,7-bisphosphate | CCO-CYTOSOL | - | PbifFM169S008-2g02581 | -
1.1.1.8__RXN: no name ENZRXN-17576 | glycerone phosphate + NADH + H+ => sn-glycerol 3-phosphate + NAD+ | CCO-CYTOSOL | - | PbifFM169S015-1g04257 | -
r0291: glycerol-3-phosphate acyltransferase | an acyl-[acyl-carrier protein] + glycerone phosphate => a holo-[acyl-carrier protein] + 1-acylglycerone 3-phosphate | CCO-CYTOSOL | - | PbifFM169S118-1g12531 | -
GAPOXNPHOSPHN__RXN: no name ENZRXN66-2375 | D-glyceraldehyde 3-phosphate + NAD+ + phosphate <=> 1,3-bisphospho-D-glycerate + NADH + H+ | CCO-CYTOSOL | - | PbifFM169S026-1g06100 | -
AROMATIC__L__AMINO__ACID__DECARBOXYLASE__RXN: no name ENZRXN-8282 | H+ + L-tryptophan => CO2 + tryptamine | CCO-CYTOSOL | - | PbifFM169S005-1g01694 or PbifFM169S005-1g01695 | -
RXN__1401: no name ENZRXN-16773 | oxygen + tryptamine + H2O => ammonium + hydrogen peroxide + indole acetaldehyde | CCO-CYTOSOL | - | PbifFM169S062-1g09818 | -
RXN__10715: no name ENZRXN66-5921 | indole acetaldehyde + NAD+ + H2O => indole-3-acetate + NADH + 2 H+ | CCO-CYTOSOL | - | PbifFM169S015-1g04379 | -
1.1.1.191__RXN: no name _1.1.1.191-RXN | indole-3-ethanol + NADP+ <=> indole acetaldehyde + NADPH + H+ | CCO-CYTOSOL | - | PbifFM169S144-1g13232 or PbifFM169S178-1g13848 | -
TRYPTOPHAN____TRNA__LIGASE__RXN: no name TRPS-ENZRXN | ATP + L-tryptophan + a tRNAtrp => AMP + an L-tryptophanyl-[tRNAtrp] + diphosphate | CCO-CYTOSOL | - | PbifFM169S066-1g10152 | -
RXN__12061: CYP79B1 | NADPH + oxygen + L-tryptophan => N-hydroxy-L-tryptophan + NADP+ + H2O | CCO-CYTOSOL | - | PbifFM169S015-1g04392 | -
RXN__8665: no name ENZRXN-7746 | oxygen + L-tryptophan => N-formylkynurenine | CCO-CYTOSOL | - | PbifFM169S006-3g01956 | -
ARYLFORMAMIDASE__RXN: no name ENZRXN-7322 | N-formylkynurenine + H2O => L-kynurenine + formate + H+ | CCO-CYTOSOL | - | PbifFM169S084-1g11194 | -
KYNURENINASE__RXN: no name ENZRXN-16789 | L-kynurenine + H2O => anthranilate + L-alanine + H+ | CCO-CYTOSOL | - | PbifFM169S006-3g01957 or PbifFM169S011-3g03463 | -
PRTRANS__RXN: no name ENZRXN0-6543 | anthranilate + 5-phospho-alpha-D-ribose 1-diphosphate => N-(5-phosphoribosyl)-anthranilate + diphosphate | CCO-CYTOSOL | - | PbifFM169S061-1g09755 | -
PRAISOM__RXN: no name ENZRXN-2621 | N-(5-phosphoribosyl)-anthranilate => 1-(o-carboxyphenylamino)-1'-deoxyribulose 5'-phosphate | CCO-CYTOSOL | - | PbifFM169S023-1g05746 | -
IGPSYN__RXN: no name ENZRXN-3684 | 1-(o-carboxyphenylamino)-1'-deoxyribulose 5'-phosphate + H+ => CO2 + (1S,2R)-1-C-(indol-3-yl)glycerol 3-phosphate + H2O | CCO-CYTOSOL | - | PbifFM169S023-1g05746 | -
RXN__15667: no name ENZRXN-23002 | anthranilate + 2 ATP + L-tryptophan => 2 ADP + (R)-benzodiazepinedione + H+ + 2 phosphate | CCO-CYTOSOL | - | PbifFM169S068-1g10236 | -
KYNURENINE__3__MONOOXYGENASE__RXN: no name ENZRXN-8326 | L-kynurenine + NADPH + oxygen + H+ => 3-hydroxy-L-kynurenine + NADP+ + H2O | CCO-CYTOSOL | - | PbifFM169S003-2g01115 | -
3__HYDROXY__KYNURENINASE__RXN: no name ENZRXN66-4424 | 3-hydroxy-L-kynurenine + H2O => 3-hydroxyanthranilate + L-alanine + H+ | CCO-CYTOSOL | - | PbifFM169S011-3g03462 | -
1.13.11.6__RXN: no name ENZRXN-17814 | 3-hydroxyanthranilate + oxygen => aminocarboxymuconate semialdehyde + H+ | CCO-CYTOSOL | - | PbifFM169S036-1g07492 | -
AMINO__CARBOXYMUCONATE__SEMIALDEHYDE__RXN: no name ENZRXN-16791 | aminocarboxymuconate semialdehyde + H+ => (2Z,4E)-2-amino-6-oxohexa-2,4-dienoate + CO2 | CCO-CYTOSOL | - | PbifFM169S002-1g00668 | -
TRYPTOPHAN__DIMETHYLALLYLTRANSFERASE__RXN: no name ENZRXN-17790 | dimethylallyl diphosphate + L-tryptophan => 4-(3-methylbut-2-enyl)-L-tryptophan + diphosphate | CCO-CYTOSOL | - | PbifFM169S062-1g09870 | -
RXN__11386: no name ENZRXN-17734 | 4-(3-methylbut-2-enyl)-L-tryptophan + S-adenosyl-L-methionine => S-adenosyl-L-homocysteine + 4-(3-methylbut-2-enyl)-L-abrine + 2 H+ | CCO-CYTOSOL | - | PbifFM169S062-1g09868 | -
DARAB5PISOM__RXN: no name DARAB5PISOM-ENZRXN | D-ribulose 5-phosphate => aldehydo-D-arabinose 5-phosphate | CCO-CYTOSOL | - | PbifFM169S240-1g14527 | -
RXN0__7141: no name ENZRXN0-7922 | NADH + H+ + D-ribulose 5-phosphate => 1-deoxy-D-xylulose 5-phosphate + NAD+ + H2O | CCO-CYTOSOL | - | PbifFM169S068-1g10276 | -
DIOHBUTANONEPSYN__RXN: no name ENZRXN-16086 | D-ribulose 5-phosphate => 1-deoxy-L-glycero-tetrulose 4-phosphate + formate + H+ | CCO-CYTOSOL | - | PbifFM169S111-2g12313 | -
URACIL__5__CARBOXYLATE__DECARBOXYLASE__RXN: no name URACIL-5-CARBOXYLATE-DECARBOXYLASE-RXN | uracil 5-carboxylate + H+ <=> CO2 + uracil | CCO-CYTOSOL | - | PbifFM169S002-1g00668 | -
URACIL__PRIBOSYLTRANS__RXN: no name URACIL-PRIBOSYLTRANS-ENZRXN | 5-phospho-alpha-D-ribose 1-diphosphate + uracil => diphosphate + UMP | CCO-CYTOSOL | - | PbifFM169S366-1g15003 or PbifFM169S009-1g02933 | -
ANTHRANSYN__RXN: no name ANTHRANSYN-ENZRXN | chorismate + L-glutamine => anthranilate + L-glutamate + H+ + pyruvate | CCO-CYTOSOL | - | PbifFM169S023-1g05746 and (PbifFM169S013-1g03824 or PbifFM169S048-1g08699) | -
GLUTAMIN__RXN: no name ENZRXN0-2802 | L-glutamine + H2O => ammonium + L-glutamate | CCO-CYTOSOL | - | PbifFM169S008-2g02617 | -
GLUTAMIDOTRANS__RXN: Imidazole glycerol phosphate synthase cyclase subunit (EC 4.1.3.-) | L-glutamine + phosphoribulosylformimino-AICAR-phosphate => 5-amino-1-(5-phospho-D-ribosyl)imidazole-4-carboxamide + D-erythro-imidazole-glycerol-phosphate + L-glutamate + H+ | CCO-CYTOSOL | - | PbifFM169S175-1g13803 or PbifFM169S175-1g13802 | -
IMIDPHOSDEHYD__RXN: no name IMIDPHOSDEHYD-ENZRXN | D-erythro-imidazole-glycerol-phosphate => imidazole acetol-phosphate + H2O | CCO-CYTOSOL | - | PbifFM169S048-1g08715 | -
2.6.1.64__RXN: no name ENZRXN-16787 | L-glutamine + 2-oxo-3-phenylpropanoate <=> 2-oxoglutaramate + L-phenylalanine | CCO-CYTOSOL | - | PbifFM169S050-1g08881 | -
RXN__13072: no name ENZRXN-22924 | 2-oxoglutaramate + H2O => 2-oxoglutarate + ammonium | CCO-CYTOSOL | - | PbifFM169S017-2g04639 | -
PHENYLALANINE____TRNA__LIGASE__RXN: no name PHES-ENZRXN | ATP + L-phenylalanine + a tRNAphe => AMP + an L-phenylalanyl-[tRNAphe] + diphosphate | CCO-CYTOSOL | - | PbifFM169S022-1g05522 | -
PHENYLALANINE__AMMONIA__LYASE__RXN: no name ENZRXN-20074 | L-phenylalanine => ammonium + trans-cinnamate | CCO-CYTOSOL | - | PbifFM169S001-1g00151 | -
RXN__803: no name ENZRXN-23591 | trans-cinnamate + H+ <=> CO2 + styrene | CCO-CYTOSOL | - | PbifFM169S013-1g03926 | -
RXN__2001: no name ENZRXN-21202 | ATP + CoA + trans-cinnamate => AMP + (E)-cinnamoyl-CoA + diphosphate | CCO-CYTOSOL | - | PbifFM169S038-1g07752 | -
RXN__8990: phenylaldehyde synthase | oxygen + L-phenylalanine + H+ + H2O => ammonium + CO2 + hydrogen peroxide + phenylacetaldehyde | CCO-CYTOSOL | - | PbifFM169S084-1g11207 or PbifFM169S292-1g14817 | -
PHENDEHYD__RXN: no name ENZRXN-17924 | NAD+ + phenylacetaldehyde + H2O => NADH + phenylacetate + 2 H+ | CCO-CYTOSOL | - | PbifFM169S013-1g03900 | -
RXN__12489: no name RXN-12489 | NADH + oxygen + phenylacetate + H+ => 2-hydroxyphenylacetate + NAD+ + H2O | CCO-CYTOSOL | - | PbifFM169S027-1g06296 or PbifFM169S041-1g07994 | -
RXN__12492: no name RXN-12492 | 2-phenylacetamide + H2O <=> ammonium + phenylacetate | CCO-CYTOSOL | - | PbifFM169S037-1g07638 or PbifFM169S173-1g13763 | -
RXN__10819: no name ENZRXN-12716 | ATP + CoA + phenylacetate => AMP + phenylacetyl-CoA + diphosphate | CCO-CYTOSOL | - | PbifFM169S053-2g09153 | -
RXN__17062: no name ENZRXN-24243 | 6-aminopenicillanate + phenylacetyl-CoA => CoA + penicillin G + H+ | CCO-CYTOSOL | - | PbifFM169S001-3g00358 | -
RXN__7700: no name ENZRXN3O-183 | NADH + phenylacetaldehyde + H+ => 2-phenylethanol + NAD+ | CCO-CYTOSOL | - | PbifFM169S015-1g04395 or PbifFM169S032-1g06919 | -
PHENYLALANINE__2__MONOOXYGENASE__RXN: no name PHENYLALANINE-2-MONOOXYGENASE-RXN | oxygen + L-phenylalanine => CO2 + 2-phenylacetamide + H2O | CCO-CYTOSOL | - | PbifFM169S056-1g09382 | -
RXN__17130: no name RXN-17130 | oxygen + L-phenylalanine + H2O => ammonia + hydrogen peroxide + 2-oxo-3-phenylpropanoate + H+ | CCO-CYTOSOL | - | PbifFM169S086-2g11320 | -
ASNSYNB__RXN: no name ENZRXN-13921 | ATP + L-glutamine + L-aspartate + H2O => AMP + L-asparagine + L-glutamate + diphosphate + H+ | CCO-CYTOSOL | - | PbifFM169S083-1g11122 | -
ASPARAGHYD__RXN_2: no name ASPARAGHYDA-ENZRXN | L-asparagine + H2O => ammonium + L-aspartate | CCO-CYTOSOL | - | PbifFM169S014-1g04127 or PbifFM169S037-1g07533 or PbifFM169S037-1g07534 or PbifFM169S014-1g04018 or PbifFM169S084-1g11182 | -
ASNSYNA__RXN: no name ENZRXN0-6318 | ammonium + ATP + L-aspartate => AMP + L-asparagine + diphosphate + H+ | CCO-CYTOSOL | - | PbifFM169S118-1g12516 | -
ASPARAGINE____TRNA__LIGASE__RXN: no name ASNS-ENZRXN | L-asparagine + tRNAasn + ATP => AMP + an L-asparaginyl-[tRNAasn] + diphosphate | CCO-CYTOSOL | - | PbifFM169S031-1g06909 | -
ASPARTATEKIN__RXN: no name ENZRXN-6802 | ATP + L-aspartate => ADP + L-aspartyl-4-phosphate | CCO-CYTOSOL | - | PbifFM169S009-1g02917 | -
ASPARTATE__SEMIALDEHYDE__DEHYDROGENASE__RXN: no name ENZRXN-12386 | L-aspartyl-4-phosphate + NADPH + H+ => L-aspartate-semialdehyde + NADP+ + phosphate | CCO-CYTOSOL | - | PbifFM169S126-1g12783 | -
r0622: L-homoserine:NAD+ oxidoreductase | L-aspartate-semialdehyde + NADH => L-homoserine + NAD+ | CCO-CYTOSOL | - | PbifFM169S001-2g00340 | -
r0621: L-homoserine:NADP+ oxidoreductase | L-aspartate-semialdehyde + NADPH => L-homoserine + NADP+ | CCO-CYTOSOL | - | PbifFM169S001-2g00340 | -
r0548: L-aspartic acid:oxygen oxidoreductase (deaminating) | L-aspartate + oxygen + H2O => ammonia + hydrogen peroxide + oxaloacetate | CCO-CYTOSOL | - | PbifFM169S010-3g03096 | -
OXALOACETASE__RXN: no name ENZRXN-18664 | oxaloacetate + H2O => acetate + oxalate + H+ | CCO-CYTOSOL | - | PbifFM169S121-1g12621 | -
OXALATE____COA__LIGASE__RXN: no name OXALATE--COA-LIGASE-RXN | ATP + CoA + oxalate => AMP + oxalyl-CoA + diphosphate | CCO-CYTOSOL | - | PbifFM169S054-1g09249 | -
ASPARTATE____TRNA__LIGASE__RXN: no name ASPS-ENZRXN | tRNAasp + ATP + L-aspartate => AMP + an L-aspartyl-[tRNAasp] + diphosphate | CCO-CYTOSOL | - | PbifFM169S008-3g02698 or PbifFM169S088-1g11406 or PbifFM169S171-1g13735 | -
CTPSYN__RXN: no name ENZRXN66-367 | ATP + L-glutamine + UTP + H2O => ADP + CTP + L-glutamate + 2 H+ + phosphate | CCO-CYTOSOL | - | PbifFM169S012-1g03629 or PbifFM169S042-2g08131 | -
6.3.5.7__RXN: no name ENZRXN-14935 | ATP + L-glutamine + an L-glutamyl-[tRNAGln] + H2O => ADP + an L-glutaminyl-[tRNAgln] + L-glutamate + H+ + phosphate | CCO-CYTOSOL | - | PbifFM169S005-1g01747 | -
PABASYN__RXN: no name PABASYN-ENZRXN | chorismate + L-glutamine => 4-amino-4-deoxychorismate + L-glutamate | CCO-CYTOSOL | - | PbifFM169S048-1g08699 and PbifFM169S023-1g05746 | -
ADCLY__RXN: no name ENZRXN-9063 | 4-amino-4-deoxychorismate => H+ + pyruvate + 4-aminobenzoate | CCO-CYTOSOL | - | PbifFM169S048-1g08699 | -
RXN__12161: no name ENZRXN-23210 | ATP + CoA + 4-aminobenzoate => ADP + 4-aminobenzoyl-CoA + phosphate | CCO-CYTOSOL | - | PbifFM169S048-1g08686 | -
H2PTEROATESYNTH__RXN: no name ENZRXN-22994 | (7,8-dihydropterin-6-yl)methyl diphosphate + 4-aminobenzoate => 7,8-dihydropteroate + diphosphate | CCO-CYTOSOL | - | PbifFM169S011-3g03560 | -
RXN__14226: no name RXN-14226 | 6-(hydroxymethyl)-7,8-dihydropterin + 4-aminobenzoate <=> 7,8-dihydropteroate + H2O | CCO-CYTOSOL | - | PbifFM169S011-3g03560 | -
RXN__14291: p-aminobenzoate:hexaprenyldiphosphate heaxaprenyltransferase | ALL-TRANS-HEXAPRENYL-DIPHOSPHATE_CCO-CYTOSOL + 4-aminobenzoate => 3-hexaprenyl-4-aminobenzoate + diphosphate | CCO-CYTOSOL | - | PbifFM169S009-1g02961 | -
RXN__14292: 3-h3exaprenyl-4-aminobenzoate hydroxylase | 3-hexaprenyl-4-aminobenzoate + NADPH + oxygen + H+ => 3-hexaprenyl-4-amino-5-hydroxybenzoate + NADP+ + H2O | CCO-CYTOSOL | - | PbifFM169S013-1g03983 | -
RXN__16500: no name ENZRXN-23715 | ATP + linoleyl-[acp] + L-ornithine => ADP + lineolate-L-ornithyl-[acp] + H+ + phosphate | CCO-CYTOSOL | - | PbifFM169S002-1g00742 or PbifFM169S087-2g11339 | -
ORNDECARBOX__RXN: no name ENZRXN3O-1335 | L-ornithine + H+ => CO2 + putrescine | CCO-CYTOSOL | - | PbifFM169S012-1g03588 | -
3PGAREARR__RXN: no name ENZRXN-5065 | 2-phospho-D-glycerate <=> 3-phospho-D-glycerate | CCO-CYTOSOL | - | PbifFM169S008-3g02753 | -
RIBULOSE__BISPHOSPHATE__CARBOXYLASE__RXN: no name ENZRXN-122 | CO2 + D-ribulose-1,5-bisphosphate + H2O => 2 3-phospho-D-glycerate + 2 H+ | CCO-CYTOSOL | - | - | -
CHORISMATEMUT__RXN: no name ENZRXN-8221 | chorismate => prephenate | CCO-CYTOSOL | - | PbifFM169S002-1g00600 | -
PREPHENATEDEHYDRAT__RXN: no name PREPHENATEDEHYDRAT-ENZRXN | prephenate + H+ => CO2 + 2-oxo-3-phenylpropanoate + H2O | CCO-CYTOSOL | - | PbifFM169S009-1g02908 | -
PREPHENATE__DEHYDROGENASE__NADP+__RXN: no name PREPHENATE-DEHYDROGENASE-NADP+-RXN | NADP+ + prephenate <=> CO2 + NADPH + 4-hydroxyphenylpyruvate | CCO-CYTOSOL | - | PbifFM169S011-2g03450 | -
4__HYDROXYPHENYLPYRUVATE__DIOXYGENASE__RXN: no name ENZRXN-12555 | oxygen + 4-hydroxyphenylpyruvate => CO2 + homogentisate | CCO-CYTOSOL | - | PbifFM169S001-2g00255 or PbifFM169S029-1g06569 or PbifFM169S037-1g07539 | -
PREPHENATEDEHYDROG__RXN: no name ENZRXN-21870 | NAD+ + prephenate => CO2 + NADH + 4-hydroxyphenylpyruvate | CCO-CYTOSOL | - | PbifFM169S011-2g03450 | -
CHORPYRLY__RXN: no name CHORPYRLY-RXN | chorismate => 4-hydroxybenzoate_CCO-CYTOSOL + pyruvate | CCO-CYTOSOL | - | unknown gene | -
RXN__11368: no name ENZRXN-20156 | 4-hydroxybenzoate_CCO-CYTOSOL + an isoprenoid diphosphate <=> a 4-hydroxy-3-polyprenylbenzoate + diphosphate | CCO-CYTOSOL | - | PbifFM169S009-1g02961 | -
r0506: polyisopentenylpyrolinate:4-hydroxybenzoate nonaprenyltransferase | 4-hydroxybenzoate_CCO-CYTOSOL + an all-trans-polyisoprenyl diphosphate => a 4-hydroxy-3-polyprenylbenzoate + diphosphate | CCO-CYTOSOL | - | PbifFM169S009-1g02961 | -
RXN__9003: no name ENZRXN-14566 | 4-hydroxybenzoate_CCO-CYTOSOL + ALL-TRANS-HEXAPRENYL-DIPHOSPHATE_CCO-CYTOSOL => 3-HEXAPRENYL-4-HYDROXYBENZOATE_CCO-CYTOSOL + diphosphate | CCO-CYTOSOL | - | PbifFM169S009-1g02961 | -
RXN3O__58: no name ENZRXN-21484 | 3-HEXAPRENYL-4-HYDROXYBENZOATE_CCO-CYTOSOL + NADPH + oxygen + H+ => 3-HEXAPRENYL-45-DIHYDROXYBENZOATE_CCO-CYTOSOL + NADP+ + H2O | CCO-CYTOSOL | - | PbifFM169S013-1g03983 | -
2.1.1.114__RXN: hexaprenyldihydroxybenzoate methyltransferase | 3-HEXAPRENYL-45-DIHYDROXYBENZOATE_CCO-CYTOSOL + S-adenosyl-L-methionine => 3-HEXAPRENYL-4-HYDROXY-5-METHOXYBENZOATE_CCO-CYTOSOL + S-adenosyl-L-homocysteine + H+ | CCO-CYTOSOL | - | PbifFM169S006-3g02012 | -